Oxidative phosphorylation in Stercorarius parasiticus

Class: Energy metabolism. Proteins placed by automatic annotation (unreviewed entries).

Other members. Genes: Cox5a (STEPAR_R00389, A0A7K9F590), Cox7b (STEPAR_R01103, A0A7K9FC51), Cox4i1 (STEPAR_R10011, A0A7K9FSU0), Cox6a1 (STEPAR_R13470, A0A7K9FW77), Cox7c (STEPAR_R04123, A0A7K9G059)
